A KEGG organism pathway
Organism: Drosophila hydei (Eukaryotes > Animals > Insects > Diptera)
The steps and any description are KEGG's general ones. This genome's genes are matched to them by orthology.

## Reactions
  4,4-Dimethyl-5alpha-cholesta-8,14,24-trien-3beta-ol => 14-Demethyllanosterol. 14-Demethyllanosterol + NADP+ <=> 4,4-Dimethyl-5alpha-cholesta-8,14,24-trien-3beta-ol + NADPH + H+ (R05639, EC 1.3.1.70). Catalysed by Delta14-sterol reductase (lamin-B receptor): LBR (111601217).
  Cholesterol <=> Cholesterol ester. Acyl-CoA + Cholesterol <=> CoA + Cholesterol ester (R01461, EC 2.3.1.26). Catalysed by sterol O-acyltransferase: 111601473.
  Cholesterol ester => Cholesterol. Cholesterol ester + H2O <=> Cholesterol + Fatty acid (R01462, EC 3.1.1.13). Catalysed by lysosomal acid lipase/cholesteryl ester hydrolase: 111600739, 111601018, 111601314, 111602280, 111602587, 111605501; bile salt-stimulated lipase: 111604555, 111604589.

## Other genes on the map
  111600828: lipase 1-like isoform X1

Name of this pathway: Steroid biosynthesis - Drosophila hydei
KEGG pathway dhe00100
Class: Metabolism > Lipid metabolism
